# Glutathione metabolism - Trueperella bialowiezensis
KEGG pathway tbw00480
Organism: Trueperella bialowiezensis (Prokaryotes > Bacteria > Actinomycetota > Trueperella)
Genes are placed on KEGG's reference pathway by orthology. The organism may not use every step.
Class: Metabolism > Metabolism of other amino acids

[Reactions]
* L-Glutamate => gamma-L-Glutamyl-L-cysteine. ATP + L-Glutamate + L-Cysteine <=> ADP + Orthophosphate + gamma-L-Glutamyl-L-cysteine (R00894, EC 6.3.2.2). Catalysed by glutamate---cysteine ligase / carboxylate-amine ligase: ybdK (NCTC13354_00043).
* Cys-Gly => Glycine + L-Cysteine. Cys-Gly + H2O <=> L-Cysteine + Glycine (R00899, EC 3.4.11.1, 3.4.11.2). Catalysed by leucyl aminopeptidase: pepA (NCTC13354_00223); aminopeptidase N: pepN (NCTC13354_00098).
* R-S-Cysteinylglycine => S-Substituted L-cysteine + Glycine. R-S-Cysteinylglycine + H2O <=> S-Substituted L-cysteine + Glycine (R04951, EC 3.4.11.1, 3.4.11.2). Catalysed by leucyl aminopeptidase: pepA; aminopeptidase N: pepN.
* NADP+ => NADPH. Isocitrate + NADP+ <=> 2-Oxoglutarate + CO2 + NADPH + H+ (R00267, EC 1.1.1.42). Catalysed by isocitrate dehydrogenase: icd (NCTC13354_00659).
* NADP+ => NADPH. 6-Phospho-D-gluconate + NADP+ <=> D-Ribulose 5-phosphate + CO2 + NADPH + H+ (R01528, EC 1.1.1.44). Catalysed by 6-phosphogluconate dehydrogenase: yqjI (NCTC13354_01160).
* NADP+ => NADPH. beta-D-Glucose 6-phosphate + NADP+ <=> D-Glucono-1,5-lactone 6-phosphate + NADPH + H+ (R02736, EC 1.1.1.363, 1.1.1.49). Catalysed by glucose-6-phosphate 1-dehydrogenase: zwf (NCTC13354_00087).
